Insect hormone biosynthesis - Coenobita brevimanus (land hermit crab)
KEGG pathway cbrm00981
Organism: Coenobita brevimanus (land hermit crab)
Derived from the reference map by orthology, which does not show that the pathway is active here.
Only part of this genome's gene assignments is listed here.
Class: Metabolism > Metabolism of terpenoids and polyketides

Molting hormone biosynthesis, insects, 2,22,25-trideoxyecdysone => ecdysone => 20-hydroxyecdysone (module M01013, partly present):
1. 2,22,25-Trideoxyecdysone <=> 2,22-Dideoxyecdysone (R08133, EC 1.14.-.-). Catalysed by ecdysteroid 25-hydroxylase: phtm (145407808).
2. 2,22-Dideoxyecdysone => 2-Deoxyecdysone. 2,22-Dideoxyecdysone + Oxygen + 2 Reduced adrenal ferredoxin + 2 H+ <=> 2-Deoxyecdysone + 2 Oxidized adrenal ferredoxin + H2O (R08134, EC 1.14.15.44). Catalysed by 3-dehydro-2,22-dideoxyecdysone 22-hydroxylase: 145407228.
3. 2-Deoxyecdysone => Ecdysone. Reaction R08135.
4. Ecdysone => 20-Hydroxyecdysone. Reaction R02374.

Further reactions:
* Farnesoic acid => Methyl farnesoate. Farnesoic acid + S-Adenosyl-L-methionine <=> Methyl farnesoate + S-Adenosyl-L-homocysteine (R08147, EC 2.1.1.325). Catalysed by farsoic acid methyltransferase: 145418089.
* 14alpha-Hydroxy-5beta-cholest-7-ene-3,6-dione <=> 2,22-Dideoxy-3-dehydroecdysone (R08136, EC 1.14.-.-). Catalysed by ecdysteroid 25-hydroxylase: phtm.
* 2,22-Dideoxy-3-dehydroecdysone => 3-Dehydro-2-deoxyecdysone. 2,22-Dideoxy-3-dehydroecdysone + Oxygen + 2 Reduced adrenal ferredoxin + 2 H+ <=> 3-Dehydro-2-deoxyecdysone + 2 Oxidized adrenal ferredoxin + H2O (R08138, EC 1.14.15.44). Catalysed by 3-dehydro-2,22-dideoxyecdysone 22-hydroxylase: 145407228.
